One subsystem of AGORA2 Enterococcus flavescens ERR2221403, a genome-scale metabolic model of Enterococcus flavescens ERR2221403, version 2.01: 3 reactions and 4 genes.

1. Acetyl Coenzyme A Carboxylase, EC 6.4.1.2
   Acetyl-CoA + ATP + Bicarbonate → ADP + proton + Malonyl-CoA + hydrogenphosphate  (cytosol)
   Genes: ERR2221403.contigs.RAST.CDS.328
   Rhea 11311; KEGG R00742; MetaNetX MNXR95219

2. Malonyl Coenzyme A-Acp Transacylase, EC 2.3.1.85
   acyl carrier protein + Malonyl-CoA ⇌ Coenzyme A + Malonyl-[acyl-carrier protein]  (cytosol)
   Genes: ERR2221403.contigs.RAST.CDS.852
   MetaNetX MNXR35619

3. Acetyl Coenzyme A Acp Transacylase, EC 2.3.1.38
   acyl carrier protein + Acetyl-CoA ⇌ Acetyl-ACP + Coenzyme A  (cytosol)
   Genes: ERR2221403.contigs.RAST.CDS.854 and ERR2221403.contigs.RAST.CDS.850
   MetaNetX MNXR35617

Subsystem: Fatty acid oxidation